Glycolysis / Gluconeogenesis in unclassified Lactobacillus (metagenomic species pangenome msp_1208)
Subsystem of Gut microbiome atlas model msp_1208, a genome-scale metabolic model of unclassified Lactobacillus (metagenomic species pangenome msp_1208). It holds 22 reactions.
The model file names no subsystems; reactions are grouped by the subsystem or pathway that their identifiers have in BiGG, VMH, KEGG or MetaCyc, so a group may be only a fragment of its pathway.

reaction | equation | compartment | EC | gene rule | PMID
rxn00247: ATP:oxaloacetate carboxy-lyase (transphosphorylating) | ATP + Oxaloacetate + H+ => ADP + CO2 + Phosphoenolpyruvate | cytosol | 4.1.1.49 | - | -
rxn00148: ATP:pyruvate O2-phosphotransferase | ADP + Phosphoenolpyruvate => ATP + Pyruvate | cytosol | 2.7.1.40 | - | -
rxn00011: pyruvate:thiamin diphosphate acetaldehydetransferase | Pyruvate + TPP + H+ => CO2 + 2-Hydroxyethyl-ThPP | cytosol | 1.2.4.1, 2.2.1.6, 4.1.1.1 | - | -
rxn02342: 2-(alpha-Hydroxyethyl)thiamine diphosphate:lipoamide | Lipoamide + 2-Hydroxyethyl-ThPP => TPP + S-Acetyldihydrolipoamide | cytosol | 1.2.4.1 | - | -
rxn01871: acetyl-CoA:enzyme N6-(dihydrolipoyl)lysine S-acetyltransferase | Acetyl-CoA + Dihydrolipoamide <=> CoA + S-Acetyldihydrolipoamide | cytosol | 2.3.1.12 | - | -
rxn00499: (S)-Lactate:NAD+ oxidoreductase | NADH + Pyruvate + H+ => NAD + L-Lactate | cytosol | 1.1.1.27 | - | -
rxn00459: 2-Phospho-D-glycerate hydro-lyase | 2-Phospho-D-glycerate <=> H2O + Phosphoenolpyruvate | cytosol | 4.2.1.11 | - | -
rxn00543: Ethanol:NAD+ oxidoreductase | NAD + Ethanol <=> NADH + H+ + Acetaldehyde | cytosol | 1.1.1.1, 1.1.1.71 | - | -
rxn00704: alpha-D-Glucose 1-phosphate 1,6-phosphomutase | Glucose-1-phosphate <=> D-glucose-6-phosphate | cytosol | 5.4.2.2, 5.4.2.5 | - | -
rxn01977: alpha-D-Glucose 6-phosphate ketol-isomerase | D-glucose-6-phosphate <=> beta-D-Glucose 6-phosphate | cytosol | 5.1.3.15, 5.3.1.9 | - | -
rxn02380: beta-D-Glucose 6-phosphate ketol-isomerase | beta-D-Glucose 6-phosphate <=> D-fructose-6-phosphate | cytosol | 5.3.1.9 | - | -
rxn00747: D-Glyceraldehyde-3-phosphate ketol-isomerase | Glyceraldehyde3-phosphate <=> Glycerone-phosphate | cytosol | 5.3.1.1 | - | -
rxn00781: D-Glyceraldehyde-3-phosphate:NAD+ oxidoreductase(phosphorylating) | NAD + Phosphate + Glyceraldehyde3-phosphate <=> NADH + 1,3-Bisphospho-D-glycerate | cytosol | 1.2.1.12, 1.2.1.13, 1.2.1.59 | - | -
rxn01100: ATP:3-phospho-D-glycerate 1-phosphotransferase | ADP + 1,3-Bisphospho-D-glycerate => ATP + H+ + 3-Phosphoglycerate | cytosol | 2.7.2.3 | - | -
rxn01106: 2-Phospho-D-glycerate 2,3-phosphomutase | 2-Phospho-D-glycerate <=> 3-Phosphoglycerate | cytosol | 5.4.2.1, 5.4.2.4 | - | -
rxn01171: alpha-D-Glucose 1-epimerase | D-Glucose <=> beta-D-Glucose | cytosol | 5.1.3.3 | - | -
rxn01169: ATP:D-glucose 6-phosphotransferase | ATP + beta-D-Glucose => ADP + beta-D-Glucose 6-phosphate | cytosol | 2.7.1.1, 2.7.1.2 | - | -
rxn06231: Protein-N(pai)-phosphohistidine:sugar N(pai)-phosphotransferase | D-Glucose + H+ + Protein N-pros-phosphohistidine => D-glucose-6-phosphate + Protein histidine | cytosol | 2.7.1.69 | - | -
rxn06678: Protein-N(pai)-phosphohistidine:sugar N(pai)-phosphotransferase | H+ + Salicin + Protein N-pros-phosphohistidine => Salicin-6P + Protein histidine | cytosol | 2.7.1.69 | - | -
rxn03482: Salicin 6-phosphate glucohydrolase | H2O + Salicin-6P => beta-D-Glucose 6-phosphate + Saligenin | cytosol | 3.2.1.86 | - | -
rxn06860: Protein-N(pai)-phosphohistidine:sugar N(pai)-phosphotransferase | H+ + Ursin + Protein N-pros-phosphohistidine => Arbutin-6P + Protein histidine | cytosol | 2.7.1.69 | - | -
rxn03481: Arbutin 6-phosphate glucohydrolase | H2O + Arbutin-6P => Quinol + beta-D-Glucose 6-phosphate | cytosol | 3.2.1.86 | - | -